Arginine and proline metabolism in Murimonas intestini DSM 26524
Subsystem of AGORA2 Murimonas intestini DSM 26524, a genome-scale metabolic model of Murimonas intestini DSM 26524, version 2.01. It holds 18 reactions and 25 genes.
Reactions are grouped by the subsystem they have in other AGORA2 strains.

1. 5-deoxyadenosine nuclosidase (5DOAN)
   5-Deoxyadenosine + H2O -> 5-deoxyribose + Adenine  (cytoplasm)

2. acetylornithine transaminase (ACOTA), EC 2.6.1.11
   N(2)-acetyl-L-ornithine + 2-Oxoglutarate <-> 2-acetamido-5-oxopentanoate + L-glutamate  (cytoplasm)
   Genes: C7383_RS08345
   MetaNetX MNXR30610

3. glutamate 5-kinase (GLU5K), EC 2.7.2.11
   ATP + L-glutamate -> ADP + L-Glutamate 5-phosphate  (cytoplasm)
   Genes: C7383_RS02150
   MetaNetX MNXR32778

4. Glutamate-5-semialdehyde dehydrogenase, reversible (G5SDr), EC 1.2.1.41
   L-Glutamate 5-phosphate + H+ + NADPH <-> L-Glutamate 5-semialdehyde + NADP+ + phosphate  (cytoplasm)
   Genes: C7383_RS02165
   MetaNetX MNXR2454

5. ornithine transacetylase (ORNTAC), EC 2.3.1.35
   N(2)-acetyl-L-ornithine + L-glutamate <-> N-acetyl-L-glutamate(2-) + Ornithine  (cytoplasm)
   Genes: C7383_RS08335
   MetaNetX MNXR32051

6. acetylglutamate kinase (ACGK), EC 2.7.2.8
   N-acetyl-L-glutamate(2-) + ATP -> N-acetyl-L-gamma-glutamyl phosphate(3-) + ADP  (cytoplasm)
   Genes: C7383_RS08340
   MetaNetX MNXR382

7. ornithine cyclodeaminase (ORNCD), EC 4.3.1.12
   Ornithine -> Ammonium + L-proline  (cytoplasm)
   Genes: C7383_RS09225
   MetaNetX MNXR83536

8. L-ProlineNADP+ 5-oxidoreductase (P5CRyr), EC 1.5.1.2
   NADP+ + L-proline <-> 1-Pyrroline-5-carboxylate + 2 H+ + NADPH  (cytoplasm)
   Genes: C7383_RS05925
   MetaNetX MNXR7299

9. L-ProlineNAD+ 5-Oxidoreductase (PRO1x), EC 1.5.1.2, 1.5.99.8
   NAD+ + L-proline -> 1-Pyrroline-5-carboxylate + 2 H+ + NADH  (cytoplasm)
   Genes: C7383_RS05925
   Rhea 14108; KEGG R01248; MetaNetX MNXR102303

10. Adenosylmethionine Decarboxylase (ADMDC), EC 4.1.1.50
   S-Adenosyl-L-methionine + H+ -> S-Adenosylmethioninamine + CO2  (cytoplasm)
   Genes: C7383_RS11995
   Rhea 15984; KEGG R00178; MetaNetX MNXR95455

11. allophanate hydrolase (ALPHNH), EC 3.5.1.54
   Allophanate + H2O + 3 H+ -> 2 CO2 + 2 Ammonium  (cytoplasm)
   Genes: C7383_RS16405 or (C7383_RS00570 and C7383_RS00575)
   MetaNetX MNXR81667

12. arginine decarboxylase (ARGDC), EC 4.1.1.19
   L-arginine + H+ -> agmatinium(2+) + CO2  (cytoplasm)
   Genes: C7383_RS11990
   MetaNetX MNXR778

13. agmatinase (AGMT), EC 3.5.3.11
   agmatinium(2+) + H2O -> Putrescine + Urea  (cytoplasm)
   Genes: C7383_RS11980
   MetaNetX MNXR558

14. Carbamate kinase (CBMK)
   ATP + CO2 + Ammonium -> ADP + Carbamoyl phosphate + 2 H+  (cytoplasm)
   Genes: C7383_RS07755

15. L-Erythro-4-Hydroxyglutamate:2-Oxoglutarate Aminotransferase (EHGLAT), EC 2.6.1.1
   2-Oxoglutarate + erythro-4-hydroxy-L-glutamate(1-) -> 4-hydroxy-2-oxoglutarate(2-) + L-glutamate  (cytoplasm)
   Genes: C7383_RS15585 or C7383_RS15875 or C7383_RS19915 or C7383_RS18165 or C7383_RS07435 or C7383_RS00540
   MetaNetX MNXR33771

16. 2-dehydro-3-deoxy-phosphogluconate aldolase (DDPGA), EC 4.1.2.14
   4-hydroxy-2-oxoglutarate(2-) <-> glyoxylate + Pyruvate  (cytoplasm)
   Genes: (C7383_RS16220 or C7383_RS21745) and (C7383_RS21745 or C7383_RS16220)
   MetaNetX MNXR1487

17. methylthioadenosine nucleosidase (MTAN), EC 3.2.2.16
   5-Methylthioadenosine + H2O -> 5-Methylthio-D-ribose + Adenine  (cytoplasm)
   Genes: (C7383_RS18585 or C7383_RS09910) and (C7383_RS09910 or C7383_RS18585)
   MetaNetX MNXR3638

18. 5-Methylthioribose-1-Phosphate Isomerase (MTRI), EC 5.3.1.23
   5-Methylthio-5-deoxy-D-ribose 1-phosphate <-> 5-Methylthio-5-deoxy-D-ribulose 1-phosphate  (cytoplasm)
   Genes: C7383_RS12070
   Rhea 19992; KEGG R04420; MetaNetX MNXR101759

Genes: C7383_RS08340, C7383_RS08345, C7383_RS11995, C7383_RS11980, C7383_RS16405, C7383_RS00570, C7383_RS00575, C7383_RS11990, C7383_RS07755, C7383_RS16220, C7383_RS21745, C7383_RS15585, C7383_RS15875, C7383_RS19915, C7383_RS18165, C7383_RS07435, C7383_RS00540, C7383_RS02165, C7383_RS02150, C7383_RS18585, C7383_RS09910, C7383_RS12070, C7383_RS09225, C7383_RS08335, C7383_RS05925